Pathway: Oxidative phosphorylation - Microvirga sp. 17 mud 1-3
KEGG pathway miv00190
Organism: Microvirga sp. 17 mud 1-3 (Prokaryotes > Bacteria > Alphaproteobacteria > Microvirga)
Projected from a reference pathway through KEGG orthologs, so not all of it need apply to this organism.
Class: Metabolism > Energy metabolism

## Reactions
Succinate + Quinone => Fumarate + Hydroquinone. Quinone + Succinate <=> Hydroquinone + Fumarate (R02164, EC 1.3.5.1). Catalysed by succinate dehydrogenase flavoprotein subunit: C4E04_02060; succinate dehydrogenase iron-sulfur subunit: C4E04_02065, C4E04_08550; succinate dehydrogenase cytochrome b subunit: sdhC (C4E04_02050), sdhC (C4E04_08555); succinate dehydrogenase membrane anchor subunit: sdhD (C4E04_02055), sdhD (C4E04_08560).
Ubiquinone + NADH + H+ => Ubiquinol + NAD+. Ubiquinone + NADH + H+ + 4 H+ <=> Ubiquinol + NAD+ + 4 H+ (R11945, EC 7.1.1.2). Catalysed by NADH-quinone oxidoreductase subunit A: C4E04_09260; NADH-quinone oxidoreductase subunit B: C4E04_09265; NADH-quinone oxidoreductase subunit C: C4E04_09270; NADH-quinone oxidoreductase subunit D: C4E04_09275; NADH-quinone oxidoreductase subunit E: C4E04_09280; NADH-quinone oxidoreductase subunit F: C4E04_09285; NADH-quinone oxidoreductase subunit G: C4E04_09290; NADH-quinone oxidoreductase subunit H: C4E04_09295; NADH-quinone oxidoreductase subunit I: C4E04_09300; NADH-quinone oxidoreductase subunit J: C4E04_09305; NADH-quinone oxidoreductase subunit K: C4E04_09310; NADH-quinone oxidoreductase subunit L: C4E04_09315; NADH-quinone oxidoreductase subunit M: C4E04_09320; NADH-quinone oxidoreductase subunit N: C4E04_09325.

## Other genes on the map
C4E04_17550: FAD-dependent oxidoreductase [K03885; EC 1.6.5.9]
petA (C4E04_05075): ubiquinol-cytochrome c reductase iron-sulfur subunit [K00411; EC 7.1.1.8]
C4E04_01345: cytochrome b [K00410, K00412]
C4E04_05080: cytochrome b [K00410, K00412]
C4E04_05085: cytochrome c1 [K00413]
C4E04_14820: protoheme IX farnesyltransferase [K02257; EC 2.5.1.141]
C4E04_03685: hypothetical protein [K02277; EC 7.1.1.9]
C4E04_03680: cytochrome c oxidase polypeptide III [K02276; EC 7.1.1.9]
C4E04_14830: cytochrome c oxidase subunit 3 [K02276; EC 7.1.1.9]
ctaD (C4E04_03675): cytochrome c oxidase subunit I [K02274; EC 7.1.1.9]
C4E04_07355: cytochrome C oxidase subunit I [K02274; EC 7.1.1.9]
ctaD (C4E04_10395): cytochrome c oxidase subunit I [K02274; EC 7.1.1.9]
ctaD (C4E04_14815): cytochrome c oxidase subunit I [K02274; EC 7.1.1.9]
coxB (C4E04_03670): cytochrome c oxidase subunit II [K02275; EC 7.1.1.9]
C4E04_07350: cytochrome C oxidase subunit II [K02275; EC 7.1.1.9]
coxB (C4E04_14810): cytochrome c oxidase subunit II [K02275; EC 7.1.1.9]
C4E04_14825: cytochrome c oxidase assembly protein [K02258]
C4E04_09850: heme A synthase [K02259; EC 1.17.99.9]
ccoN (C4E04_07525): cytochrome-c oxidase, cbb3-type subunit I [K00404; EC 7.1.1.9]
ccoO (C4E04_07520): cytochrome-c oxidase, cbb3-type subunit II [K00405]
C4E04_07515: CcoQ/FixQ family Cbb3-type cytochrome c oxidase assembly chaperone [K00407]
ccoP (C4E04_07510): cytochrome-c oxidase, cbb3-type subunit III [K00406]
C4E04_02975: cytochrome ubiquinol oxidase subunit I [K00425; EC 7.1.1.7]
cydB (C4E04_02980): cytochrome d ubiquinol oxidase subunit II [K00426; EC 7.1.1.7]
C4E04_00505: cytochrome c family protein [K08738]
C4E04_15425: cytochrome c family protein [K08738]
C4E04_02145: F0F1 ATP synthase subunit alpha [K02111; EC 7.1.2.2, 7.2.2.1]
atpD (C4E04_02155): F0F1 ATP synthase subunit beta [K02112; EC 7.1.2.2, 7.2.2.1]
C4E04_02150: F0F1 ATP synthase subunit gamma [K02115]
C4E04_02140: F0F1 ATP synthase subunit delta [K02113]
atpC (C4E04_01125): ATP synthase F1 subunit epsilon [K02114]
C4E04_02160: F0F1 ATP synthase subunit epsilon [K02114]
C4E04_14600: F0F1 ATP synthase subunit A [K02108]
C4E04_14610: F0F1 ATP synthase subunit B' [K02109]
C4E04_14615: ATP F0F1 synthase subunit B [K02109]
C4E04_14605: F0F1 ATP synthase subunit C [K02110]
C4E04_09585: hypothetical protein [K02124]
C4E04_19910: inorganic diphosphatase [K01507; EC 3.6.1.1]
C4E04_12470: RNA degradosome polyphosphate kinase [K00937; EC 2.7.4.1]

## Modules complete in this genome
Cytochrome c oxidase, cbb3-type (M00156)
NADH:quinone oxidoreductase, prokaryotes (M00144)
Succinate dehydrogenase, prokaryotes (M00149)
Cytochrome bc1 complex respiratory unit (M00151)
Cytochrome c oxidase, prokaryotes (M00155)
F-type ATPase, prokaryotes and chloroplasts (M00157)
